L-homocysteine biosynthesis in Botrimarina colliarenosi

Class: Amino-acid biosynthesis. Proteins placed by automatic annotation (unreviewed entries).

Sub-pathway: L-homocysteine from S-adenosyl-L-homocysteine
Step 1 of 1: adenosylhomocysteinase (EC 3.13.2.1). Genes: ahcY (Pla108_34570, A0A5C6A5Q2)
  S-adenosyl-L-homocysteine + H2O = L-homocysteine + adenosine [RHEA:21708]
